XMP biosynthesis via de novo pathway in Petrotoga halophila DSM 16923

Class: Purine metabolism. Proteins placed by automatic annotation (unreviewed entries).

Sub-pathway: XMP from IMP
Step 1 of 1: IMP dehydrogenase (EC 1.1.1.205). Genes: guaB (AA81_12105, A0A2S5E9X0)
  IMP + NAD(+) + H2O = XMP + NADH + H(+) [RHEA:11708]
